Metabolic network bigg_iYL1228 of Klebsiella pneumoniae subsp. pneumoniae (strain ATCC 700721 / MGH 78578): one group of reactions.

- Glycerol dehydratase (GLYCDH): glycerol => 3-hydroxypropanal + H2O [cytoplasm]. Genes: (KPN_03205 and KPN_03206 and KPN_03207) or (KPN_03487 and KPN_03488 and KPN_03489)
- HCO3 equilibration reaction (HCO3E): hydrogencarbonate + H(+) <=> CO2 + H2O [cytoplasm]. Genes: KPN_00134 or KPN_02014
- Imidazoleglycerol-phosphate dehydratase (IGPDH): D-erythro-1-(imidazol-4-yl)glycerol 3-phosphate => 3-(imidazol-4-yl)-2-oxopropyl phosphate + H2O [cytoplasm]. Genes: KPN78578_24350
- Methylglyoxal synthase (MGSA): dihydroxyacetone phosphate => methylglyoxal + phosphate [cytoplasm]. Genes: KPN_00992
- Porphobilinogen synthase (PPBNGS): 2 5-aminolevulinate => H(+) + porphobilinogen + 2 H2O [cytoplasm]. Genes: KPN_00316
- L(+)-tartrate dehydratase (TARTD): (2R,3R)-tartrate => oxaloacetate + H2O [cytoplasm]. Genes: KPN_03639 and KPN_03640
- Threonine synthase (THRS): O-phospho-L-homoserine + H2O => L-threonine + phosphate [cytoplasm]. Genes: KPN_00004
- Uroporphyrinogen-III synthase (UPP3S): hydroxymethylbilane => uroporphyrinogen III + H2O [cytoplasm]. Genes: KPN_04303
- 3-hydroxyacyl-CoA dehydratase (3-hydroxytetradecanoyl-CoA) (ECOAH6): (2E)-tetradecenoyl-CoA + H2O <=> (3S)-hydroxytetradecanoyl-CoA [cytoplasm]. Genes: KPN78578_42840 or KPN78578_26790
- 5-Methylthio-5-deoxy-D-ribulose 1-phosphate dehydratase (MDRPD): 5-(methylsulfanyl)-D-ribulose 1-phosphate => 5-methylsulfanyl-2,3-dioxopentyl phosphate + H2O [cytoplasm]
- 2-oxopent-4-enoate hydratase (OP4ENH): 2-hydroxypenta-2,4-dienoic acid + H2O => 4-hydroxy-2-oxopentanoic acid [cytoplasm]. Genes: KPN78578_20860
- Tryptophan synthase (indoleglycerol phosphate) (TRPS1): 2 H(+) + (1S,2R)-1-C-(indol-3-yl)glycerol 3-phosphate + L-serine => L-tryptophan + glyceraldehyde 3-phosphate + H2O [cytoplasm]. Genes: KPN78578_12250 and KPN78578_12260
- Prephenate dehydratase (PPNDH): H(+) + prephenate => CO2 + 3-phenylpyruvate + H2O [cytoplasm]. Genes: KPN_02920
- 2-Inosose dehydratase (2INSD): 5-dehydro-2-deoxy-D-gluconate => D-2,3-Diketo 4-deoxy-epi-inositol + H2O [cytoplasm]. Genes: KPN78578_46040
- 2-oxo-hept-3-ene-1,7-dioate hydratase (OHEDH): 2-Oxohept-3-ene-1,7-dioate + H2O => 2,4-Dihydroxyhept-2-enedioate [cytoplasm]. Genes: KPN_04784
- 3-hydroxyacyl-[acyl-carrier-protein] dehydratase (n-C10:0) (3HAD100): (R)-3-Hydroxydecanoyl-[acyl-carrier protein] => Trans-Dec-2-enoyl-[acyl-carrier protein] + H2O [cytoplasm]. Genes: KPN78578_09580 or KPN78578_01920
- 3-hydroxyacyl-[acyl-carrier-protein] dehydratase (n-C12:0) (3HAD120): (R)-3-Hydroxydodecanoyl-[acyl-carrier protein] => trans-Dodec-2-enoyl-[acp] + H2O [cytoplasm]. Genes: KPN78578_09580 or KPN78578_01920
- 3-hydroxyacyl-[acyl-carrier-protein] dehydratase (n-C14:0) (3HAD140): (3R)-3-Hydroxytetradecanoyl-[acyl-carrier protein] => Trans-Tetradec-2-enoyl-[acyl-carrier protein] + H2O [cytoplasm]. Genes: KPN78578_09580 or KPN78578_01920
- 3-hydroxyacyl-[acyl-carrier-protein] dehydratase (n-C16:0) (3HAD160): R-3-hydroxypalmitoyl-[acyl-carrier protein] => trans-Hexadec-2-enoyl-[acp] + H2O [cytoplasm]. Genes: KPN78578_09580 or KPN78578_01920
- 3-hydroxyacyl-[acyl-carrier-protein] dehydratase (n-C18:0) (3HAD180): (R)-3-Hydroxyoctadecanoyl-[acyl-carrier protein] => (2E)-Octadecenoyl-[acp] + H2O [cytoplasm]. Genes: KPN78578_09580 or KPN78578_01920
- 3-hydroxyacyl-[acyl-carrier-protein] dehydratase (n-C4:0) (3HAD40): (3R)-3-Hydroxyacyl-[acyl-carrier protein] => But-2-enoyl-[acyl-carrier protein] + H2O [cytoplasm]. Genes: KPN78578_09580 or KPN78578_01920
- 3-hydroxyacyl-[acyl-carrier-protein] dehydratase (n-C6:0) (3HAD60): (R)-3-Hydroxyhexanoyl-[acyl-carrier protein] => Trans-Hex-2-enoyl-[acyl-carrier protein] + H2O [cytoplasm]. Genes: KPN78578_09580 or KPN78578_01920
- 3-hydroxyacyl-[acyl-carrier-protein] dehydratase (n-C8:0) (3HAD80): (R)-3-Hydroxyoctanoyl-[acyl-carrier protein] => Trans-Oct-2-enoyl-[acyl-carrier protein] + H2O [cytoplasm]. Genes: KPN78578_09580 or KPN78578_01920
- 3-dehydroquinate synthase (DHQS): 7-phospho-2-dehydro-3-deoxy-D-arabino-heptonate => 3-dehydroquinate + phosphate [cytoplasm]. Genes: KPN78578_37230
- 3-dehydroquinate dehydratase, irreversible (DHQTi): 3-dehydroquinate => 3-dehydroshikimate + H2O [cytoplasm]. Genes: KPN78578_00720
- 3-hydroxyacyl-CoA dehydratase (3-hydroxyhexanoyl-CoA) (ECOAH2): (2E)-hexenoyl-CoA + H2O <=> (3S)-hydroxyhexanoyl-CoA [cytoplasm]. Genes: KPN78578_42840 or KPN78578_26790
- 3-hydroxyacyl-CoA dehydratase (3-hydroxydodecanoyl-CoA) (ECOAH5): (2E)-dodecenoyl-CoA + H2O <=> (3S)-3-hydroxydodecanoyl-CoA [cytoplasm]. Genes: KPN78578_42840 or KPN78578_26790
- Aconitase (half-reaction A, Citrate hydro-lyase) (ACONTa): cis-aconitate + H2O <=> citrate [cytoplasm]. Genes: KPN_00124 or KPN_01272
- 3-hydroxyacyl-CoA dehydratase (3-hydroxyoctadecanoyl-CoA) (ECOAH8): (2E)-octadecenoyl-CoA + H2O <=> (3S)-hydroxyoctadecanoyl-CoA [cytoplasm]. Genes: KPN78578_42840 or KPN78578_26790
- Aconitase (half-reaction B, Isocitrate hydro-lyase) (ACONTb): cis-aconitate + H2O <=> isocitrate(3-) [cytoplasm]. Genes: KPN_00124 or KPN_01272
- Urocanase (URCN): urocanate + H2O => 4-imidazolone-5-propanoate [cytoplasm]. Genes: KPN78578_07700
- 3-hydroxyacyl-CoA dehydratase (3-hydroxyhexadecanoyl-CoA) (ECOAH7): (2E)-hexadecenoyl-CoA + H2O <=> (3S)-hydroxyhexadecanoyl-CoA [cytoplasm]. Genes: KPN78578_42840 or KPN78578_26790
- 2-isopropylmalate hydratase (IPPMIb): 2-Isopropylmaleate + H2O <=> (2S)-2-isopropylmalate [cytoplasm]. Genes: KPN78578_00770 and KPN78578_00760
- 3-isopropylmalate dehydratase (IPPMIa): 2-Isopropylmaleate + H2O <=> (2R,3S)-3-isopropylmalate [cytoplasm]. Genes: KPN78578_00770 and KPN78578_00760
- Propanediol dehydratase (PPDD): (S)-propane-1,2-diol => propanal + H2O [cytoplasm]. Genes: KPN_03205 and KPN_03206 and KPN_03207
- Altronate hydrolase (ALTRH): D-altronate => 2-dehydro-3-deoxy-D-gluconate + H2O [cytoplasm]. Genes: KPN_03519
- Galactonate dehydratase (GALCTND): D-galactonate => 2-dehydro-3-deoxy-D-galactonate + H2O [cytoplasm]. Genes: KPN78578_40540
- D-mannonate hydrolyase (MNNH): D-mannonate => 2-dehydro-3-deoxy-D-gluconate + H2O [cytoplasm]. Genes: KPN_02604
- Galactarate dehydratase (GALCTD): galactarate => 5-dehydro-4-deoxy-D-glucarate + H2O [cytoplasm]. Genes: KPN_03540
- DTDPglucose 4,6-dehydratase (TDPGDH): dTDP-alpha-D-glucose => dTDP-4-dehydro-6-deoxy-alpha-D-glucose + 2 H(+) + H2O [cytoplasm]. Genes: KPN_02491 or KPN_02497 or KPN_04288
- Glucarate dehydratase (GLCRD): D-glucarate => 5-dehydro-4-deoxy-D-glucarate + H2O [cytoplasm]. Genes: KPN_03130 or KPN_03131
- Tryptophan synthase (indole) (TRPS2): indole + L-serine => L-tryptophan + H2O [cytoplasm]. Genes: KPN78578_12250 and KPN78578_12260
- Cystathionine beta synthase (CYSTS): L-homocysteine + L-serine => L,L-cystathionine + H2O [cytoplasm]. Genes: KPN_03409
- O-succinylbenzoate-CoA synthase (SUCBZS): 2-succinyl-6-hydroxycyclohexa-2,4-diene-1-carboxylic acid => 2-succinylbenzoate + 2 H(+) + H2O [cytoplasm]. Genes: KPN78578_26150
- 3-hydroxyacyl-CoA dehydratase (3-hydroxyoctanoyl-CoA) (ECOAH3): (2E)-octenoyl-CoA + H2O <=> (3S)-hydroxyoctanoyl-CoA [cytoplasm]. Genes: KPN78578_42840 or KPN78578_26790
- 3-hydroxyacyl-CoA dehydratase (3-hydroxydecanoyl-CoA) (ECOAH4): (3S)-hydroxydecanoyl-CoA <=> (2E)-decenoyl-CoA + H2O [cytoplasm]. Genes: KPN78578_42840 or KPN78578_26790
- Tryptophan synthase (indoleglycerol phosphate) (TRPS3): 2 H(+) + (1S,2R)-1-C-(indol-3-yl)glycerol 3-phosphate => glyceraldehyde 3-phosphate + indole [cytoplasm]. Genes: KPN78578_12250 and KPN78578_12260
- Dihydroxy-acid dehydratase (2,3-dihydroxy-3-methylpentanoate) (DHAD2): (2R,3R)-2,3-dihydroxy-3-methylpentanoate => 3-methyl-2-oxopentanoate + H2O [cytoplasm]. Genes: KPN78578_42180
- 3-hydroxyacyl-CoA dehydratase (3-hydroxybutanoyl-CoA) (ECOAH1): (3S)-3-hydroxybutanoyl-CoA <=> (2E)-butenoyl-CoA + H2O [cytoplasm]. Genes: KPN78578_42840 or KPN78578_26790
- 6-phosphogluconate dehydratase (EDD): 6-phospho-D-gluconate => 2-dehydro-3-deoxy-6-phospho-D-gluconate + H2O [cytoplasm]. Genes: KPN_02366
- Fumarase (FUM): (S)-malate <=> fumarate + H2O [cytoplasm]. Genes: KPN_01516 or KPN_01517
- 3-hydroxyacyl-[acyl-carrier-protein] dehydratase (n-C12:1) (3HAD121): (R)-3-hydroxy-cis-dodec-5-enoyl-[acyl-carrier protein] => Trans-3-cis-5-dodecenoyl-[acyl-carrier protein] + H2O [cytoplasm]. Genes: KPN78578_09580 or KPN78578_01920
- 3-hydroxyacyl-[acyl-carrier-protein] dehydratase (n-C14:1) (3HAD141): (R)-3-hydroxy-cis-myristol-7-eoyl-[acyl-carrier protein] => Trans-3-cis-7-myristoleoyl-[acyl-carrier protein] + H2O [cytoplasm]. Genes: KPN78578_09580 or KPN78578_01920
- 3-hydroxyacyl-[acyl-carrier-protein] dehydratase (n-C16:1) (3HAD161): (R)-3-hydroxy-cis-palm-9-eoyl-[acyl-carrier protein] => Trans-3-cis-9-palmitoleoyl-[acyl-carrier protein] + H2O [cytoplasm]. Genes: KPN78578_09580 or KPN78578_01920
- 3-hydroxyacyl-[acyl-carrier-protein] dehydratase (n-C18:1) (3HAD181): (R)-3-hydroxy-cis-vacc-11-enoyl-[acyl-carrier protein] => Trans-3-cis-11-vacceoyl-[acyl-carrier protein] + H2O [cytoplasm]. Genes: KPN78578_09580 or KPN78578_01920
- 4-Hydroxy-L-threonine synthase (4HTHRS): 4-(phosphooxy)-L-threonine + H2O => 4-hydroxy-L-threonine + phosphate [cytoplasm]. Genes: KPN_00004
- Chorismate synthase (CHORS): 5-O-(1-carboxyvinyl)-3-phosphoshikimate => chorismate + phosphate [cytoplasm]. Genes: KPN78578_26750
- L-cysteine (CYS): hydrogen sulfide + H(+) + L-serine <=> L-cysteine + H2O [cytoplasm]. Genes: KPN_03409
- Dihydroxy-acid dehydratase (2,3-dihydroxy-3-methylbutanoate) (DHAD1): (2R)-2,3-dihydroxy-3-methylbutanoate => 3-methyl-2-oxobutanoate + H2O [cytoplasm]. Genes: KPN78578_42180
- Enolase (ENO): (2R)-2-phosphoglycerate <=> phosphoenolpyruvate + H2O [cytoplasm]. Genes: KPN78578_30630

Group: Lyases: carbon-oxygen lyases (EC 4.2)
